Pathway: Penicillin and cephalosporin biosynthesis - Bacteroides faecium
KEGG pathway bfc00311
Organism: Bacteroides faecium (Prokaryotes > Bacteria > Bacteroidota > Bacteroides)
Genes are placed on KEGG's reference pathway by orthology. The organism may not use every step.
Class: Metabolism > Biosynthesis of other secondary metabolites

## Reactions
Cephalosporin C => Deacetylcephalosporin C. Cephalosporin C + H2O <=> Deacetylcephalosporin C + Acetate (R03062, EC 3.1.1.41). Catalysed by cephalosporin-C deacetylase: BacF7301_03210.
Penicillin => Penicilloic acid. Penicillin + H2O <=> Penicilloic acid (R06363, EC 3.5.2.6). Catalysed by beta-lactamase class A: bla (BacF7301_12515).
